One subsystem of EMBL GEMs Levyella massiliensis 9403326, a genome-scale metabolic model of Levyella massiliensis 9403326: 3 reactions and 2 genes.
The model file names no subsystems; reactions are grouped by the subsystem or pathway that their identifiers have in BiGG, VMH, KEGG or MetaCyc, so a group may be only a fragment of its pathway.

1. Malic enzyme (NAD), EC 1.1.1.39
   L-Malate + NAD+ => CO2 + NADH + Pyruvate  (cytosol)
   Genes: WP_019190226.1

2. Malic enzyme (NADP), EC 1.1.1.40
   L-Malate + NADP+ => CO2 + NADPH + Pyruvate  (cytosol)
   Genes: WP_019190226.1

3. Inorganic diphosphatase, EC 3.6.1.1
   H2O + Diphosphate => H+ + 2 Phosphate  (cytosol)
   Genes: WP_019190741.1

Subsystem: Anaplerotic Reactions